Pathway: Monobactam biosynthesis - Humibacter ginsenosidimutans
KEGG pathway huw00261
Organism: Humibacter ginsenosidimutans (Prokaryotes > Bacteria > Actinomycetota > Humibacter)
The steps and any description are KEGG's general ones. This genome's genes are matched to them by orthology.
Only part of this genome's gene assignments is listed here.
Class: Metabolism > Biosynthesis of other secondary metabolites

Reactions:
* L-Aspartate => 4-Phospho-L-aspartate. ATP + L-Aspartate <=> ADP + 4-Phospho-L-aspartate (R00480, EC 2.7.2.4). Catalysed by aspartate kinase: FPZ11_17530.
* Sulfate => Adenylyl sulfate. ATP + Sulfate <=> Diphosphate + Adenylyl sulfate (R00529, EC 2.7.7.4). Catalysed by sulfate adenylyltransferase subunit 1: FPZ11_06690; sulfate adenylyltransferase subunit 2: cysD (FPZ11_06685).
* Pyruvate + L-Aspartate 4-semialdehyde => (2S,4S)-4-Hydroxy-2,3,4,5-tetrahydrodipicolinate. L-Aspartate 4-semialdehyde + Pyruvate <=> (2S,4S)-4-Hydroxy-2,3,4,5-tetrahydrodipicolinate + H2O (R10147, EC 4.3.3.7). Catalysed by 4-hydroxy-tetrahydrodipicolinate synthase: dapA (FPZ11_00645).
* (2S,4S)-4-Hydroxy-2,3,4,5-tetrahydrodipicolinate => 2,3,4,5-Tetrahydrodipicolinate. 2,3,4,5-Tetrahydrodipicolinate + NAD+ + H2O <=> (2S,4S)-4-Hydroxy-2,3,4,5-tetrahydrodipicolinate + NADH + H+ (R04198, EC 1.17.1.8). Catalysed by 4-hydroxy-tetrahydrodipicolinate reductase: FPZ11_00620.
* (2S,4S)-4-Hydroxy-2,3,4,5-tetrahydrodipicolinate => 2,3,4,5-Tetrahydrodipicolinate. 2,3,4,5-Tetrahydrodipicolinate + NADP+ + H2O <=> (2S,4S)-4-Hydroxy-2,3,4,5-tetrahydrodipicolinate + NADPH + H+ (R04199, EC 1.17.1.8). Catalysed by 4-hydroxy-tetrahydrodipicolinate reductase: FPZ11_00620.

Other genes on the map:
* FPZ11_17605: aspartate-semialdehyde dehydrogenase [K00133; EC 1.2.1.11]
